MapMan bin: Phytohormone action > signalling peptides > NCRP (non-cysteine-rich-peptide) category
Species: Lonicera japonica
Database: MapMan bin assignment (PLAZA 5.0)
Identifier: 11.10.1
Parent bin: Phytohormone action > signalling peptides
Child terms with annotated genes: Phytohormone action > signalling peptides > NCRP (non-cysteine-rich-peptide) category > PIP/PIPL-peptide activity (3); Phytohormone action > signalling peptides > NCRP (non-cysteine-rich-peptide) category > CLE-peptide activity (1); Phytohormone action > signalling peptides > NCRP (non-cysteine-rich-peptide) category > PNP-peptide activity (4); Phytohormone action > signalling peptides > NCRP (non-cysteine-rich-peptide) category > phytosulfokine activity (6); Phytohormone action > signalling peptides > NCRP (non-cysteine-rich-peptide) category > CEP-peptide activity (12); Phytohormone action > signalling peptides > NCRP (non-cysteine-rich-peptide) category > CIF-peptide activity (1); Phytohormone action > signalling peptides > NCRP (non-cysteine-rich-peptide) category > IDL-peptide activity (5); Phytohormone action > signalling peptides > NCRP (non-cysteine-rich-peptide) category > TDL-peptide activity (5); Phytohormone action > signalling peptides > NCRP (non-cysteine-rich-peptide) category > GLV/RGF/CLEL-peptide activity (8); Phytohormone action > signalling peptides > NCRP (non-cysteine-rich-peptide) category > CLE-TDIF-peptide activity (2)

Phytohormone action > signalling peptides > NCRP (non-cysteine-rich-peptide) category > PIP/PIPL-peptide activity (3):
- Lj4A746T58
- Lj4A80T29
- Lj5A223T104

Phytohormone action > signalling peptides > NCRP (non-cysteine-rich-peptide) category > CLE-peptide activity (1):
- Lju41A28T116

Phytohormone action > signalling peptides > NCRP (non-cysteine-rich-peptide) category > PNP-peptide activity (4):
Lj7C419G2, Lj7A419T37, Lj3P845T43, Lj6A733T63

Phytohormone action > signalling peptides > NCRP (non-cysteine-rich-peptide) category > phytosulfokine activity (6):
Lj3C853T11 Lj4A164T42 Lj6P724T15 Lj7A111T6 Lj8P154T57 Lj9A144T49

Phytohormone action > signalling peptides > NCRP (non-cysteine-rich-peptide) category > CEP-peptide activity (12):
Lj7C67T5 Lj7C64T0 Lj4C80T0 Lj7C66T3 Lj7C67T0 Lj7C67G2 Lj7C67T3 Lj7A283T26 Lj7C64T2 Lj4A747T60 Lj7C67G1 Lj7C64T6

Phytohormone action > signalling peptides > NCRP (non-cysteine-rich-peptide) category > CIF-peptide activity (1):
Lj1C1151T7

Phytohormone action > signalling peptides > NCRP (non-cysteine-rich-peptide) category > IDL-peptide activity (5):
Lj1A1201T82 Lj1C697T7 Lj2C293T1 Lj4C170T6 Lj8C107T14

Phytohormone action > signalling peptides > NCRP (non-cysteine-rich-peptide) category > TDL-peptide activity (5):
- Lj1C994T10
- Lj1P1245T25
- Lj3C358T0
- Lj6P690T32
- Lj9A482T25

Phytohormone action > signalling peptides > NCRP (non-cysteine-rich-peptide) category > GLV/RGF/CLEL-peptide activity (8):
Lj5C127T7, Lj8A181T56, Lj7A366T77, Lj1A895T71, Lj7P386T31, Lj9A445T77, Lj1A82T76, Lj5P172T80

Phytohormone action > signalling peptides > NCRP (non-cysteine-rich-peptide) category > CLE-TDIF-peptide activity (2):
- Lj1C978T3
- Lj8C43T13
